Vancomycin resistance - Nostoc linckia
KEGG pathway nlk01502
Organism: Nostoc linckia (Prokaryotes > Bacteria > Cyanobacteriota > Nostoc)
Genes are placed on KEGG's reference pathway by orthology. The organism may not use every step.
Only part of this genome's gene assignments is listed here.
Class: Human Diseases > Drug resistance: antimicrobial

[Genes]
mraY (NIES25_26290): phospho-N-acetylmuramoyl-pentapeptide-transferase [K01000; EC 2.7.8.13]
ddlB (NIES25_57910): D-alanine--D-alanine ligase B [K01921; EC 6.3.2.4]
NIES25_03220: UDP-N-acetylglucosamine--N-acetylmuramyl-(pentapeptide) pyrophosphoryl-undecaprenol N-acetylglucosamine transferase [K02563; EC 2.4.1.227]
NIES25_48040: peptidase M15B and M15C, D,D-carboxypeptidase VanY/endolysin [K07260; EC 3.4.17.14]
